Archaeosine-tRNA biosynthesis in Methanocaldococcus lauensis

Class: tRNA modification. Proteins placed by automatic annotation (unreviewed entries).

Member: tRNA-guanine(15) transglycosylase (EC 2.4.2.48). Genes: tgtA (MLAUSG7_1612, A0A8D6PTU5)
  guanosine(15) in tRNA + 7-cyano-7-carbaguanine = 7-cyano-7-carbaguanosine(15) in tRNA + guanine [RHEA:43164]
Other members. Genes: arcS (MLAUSG7_0850, A0A8D6PU45)
